Regulon: Vradi07g12280 targets
Species: Vigna radiata
Database: PlantRegMap
Method: promoter motif matches that lie in conserved elements or pass the FunTFBS conservation filter

Targets with a functional binding site (FunTFBS) (499):
Vradi0007s00780 Vradi0007s01000 Vradi0007s01080 Vradi0007s01390 Vradi0007s01660 Vradi0007s01710 Vradi0007s02240 Vradi0023s00660 Vradi0043s00060 Vradi0043s00660 Vradi0048s00450 Vradi0048s00570 Vradi0048s00800 Vradi0070s00340 Vradi0073s00370 Vradi0073s00410 Vradi0083s00720 Vradi0083s00830 Vradi0086s00180 Vradi0086s00190 Vradi0100s00040 Vradi0108s00150 Vradi0111s00330 Vradi0122s00030 Vradi0122s00340
Vradi0129s00060 Vradi0129s00190 Vradi0129s00270 Vradi0131s00030 Vradi0133s00300 Vradi0134s00140 Vradi0134s00350 Vradi0147s00010 Vradi0153s00440 Vradi0154s00450 Vradi0158s00270 Vradi0158s00310 Vradi0158s00480 Vradi0160s00020 Vradi0160s00170 Vradi0160s00330 Vradi0161s00300 Vradi0167s00020 Vradi0169s00260 Vradi0176s00050 Vradi0176s00130 Vradi0183s00310 Vradi0184s00270 Vradi0184s00300 Vradi0184s00350
Vradi0185s00040 Vradi0190s00280 Vradi0195s00010 Vradi0198s00230 Vradi01g00710 Vradi01g02540 Vradi01g02690 Vradi01g02790 Vradi01g02800 Vradi01g03180 Vradi01g03350 Vradi01g03720 Vradi01g03990 Vradi01g04440 Vradi01g05250 Vradi01g05400 Vradi01g05640 Vradi01g05890 Vradi01g06280 Vradi01g06400 Vradi01g06970 Vradi01g07240 Vradi01g07580 Vradi01g08660 Vradi01g08830
Vradi01g09130 Vradi01g09140 Vradi01g09330 Vradi01g10390 Vradi01g10840 Vradi01g11090 Vradi01g11540 Vradi01g11850 Vradi01g11930 Vradi01g12120 Vradi01g12360 Vradi01g12370 Vradi0201s00070 Vradi0214s00210 Vradi0221s00060 Vradi0221s00130 Vradi0223s00330 Vradi0227s00010 Vradi0227s00030 Vradi0227s00050 Vradi0228s00120 Vradi0228s00200 Vradi0233s00090 Vradi0234s00140 Vradi0234s00320
Vradi0234s00370 Vradi0235s00070 Vradi0235s00090 Vradi0239s00010 Vradi0246s00210 Vradi0258s00080 Vradi0265s00070 Vradi0275s00110 Vradi0276s00020 Vradi0293s00140 Vradi02g00450 Vradi02g00980 Vradi02g01860 Vradi02g02190 Vradi02g02330 Vradi02g02770 Vradi02g04290 Vradi02g04410 Vradi02g04580 Vradi02g04990 Vradi02g05370 Vradi02g06150 Vradi02g07090 Vradi02g07260 Vradi02g07420
Vradi02g07530 Vradi02g07790 Vradi02g08510 Vradi02g08620 Vradi02g08660 Vradi02g09250 Vradi02g09510 Vradi02g09910 Vradi02g10230 Vradi02g10480 Vradi02g10510 Vradi02g10780 Vradi02g11360 Vradi02g11500 Vradi02g12110 Vradi02g12380 Vradi02g13460 Vradi02g13750 Vradi02g14010 Vradi02g14140 Vradi0300s00020 Vradi0307s00010 Vradi0307s00040 Vradi0320s00030 Vradi0320s00080
Vradi0321s00030 Vradi0332s00090 Vradi0349s00090 Vradi0349s00110 Vradi0360s00070 Vradi0360s00090 Vradi0373s00070 Vradi0374s00060 Vradi0381s00020 Vradi0386s00020 Vradi03g00690 Vradi03g00950 Vradi03g01560 Vradi03g01940 Vradi03g02800 Vradi03g03070 Vradi03g03120 Vradi03g03460 Vradi03g04200 Vradi03g04270 Vradi03g04620 Vradi03g04640 Vradi03g04700 Vradi03g05150 Vradi03g06800
Vradi03g08680 Vradi03g08780 Vradi03g08880 Vradi03g09290 Vradi03g09630 Vradi03g10080 Vradi03g10200 Vradi0415s00030 Vradi0417s00010 Vradi0425s00010 Vradi0433s00020 Vradi0445s00020 Vradi0498s00010 Vradi04g00060 Vradi04g00410 Vradi04g00500 Vradi04g01040 Vradi04g02150 Vradi04g02690 Vradi04g03410 Vradi04g03590 Vradi04g03840 Vradi04g04910 Vradi04g05140 Vradi04g05230
Vradi04g06150 Vradi04g06330 Vradi04g07570 Vradi04g07770 Vradi04g07820 Vradi04g08000 Vradi04g08740 Vradi04g09020 Vradi04g09350 Vradi04g09850 Vradi04g10000 Vradi04g10540 Vradi04g10620 Vradi04g10750 Vradi04g11250 Vradi0503s00010 Vradi0585s00010 Vradi05g00370 Vradi05g00380 Vradi05g00430 Vradi05g00540 Vradi05g00780 Vradi05g00790 Vradi05g01490 Vradi05g02400
Vradi05g02760 Vradi05g03090 Vradi05g03140 Vradi05g04720 Vradi05g05180 Vradi05g06300 Vradi05g06450 Vradi05g06640 Vradi05g06870 Vradi05g06960 Vradi05g07990 Vradi05g08140 Vradi05g08500 Vradi05g08640 Vradi05g08930 Vradi05g09620 Vradi05g10270 Vradi05g10390 Vradi05g10400 Vradi05g10740 Vradi05g10780 Vradi05g11540 Vradi05g11640 Vradi05g11650 Vradi05g12170
Vradi05g12860 Vradi05g13680 Vradi05g14350 Vradi05g14360 Vradi05g15470 Vradi05g16490 Vradi05g18240 Vradi05g18420 Vradi05g19030 Vradi05g19460 Vradi05g20290 Vradi05g20640 Vradi05g20840 Vradi05g21220 Vradi05g21480 Vradi05g21570 Vradi05g21750 Vradi05g22010 Vradi05g22170 Vradi05g22450 Vradi05g23490 Vradi06g00920 Vradi06g01340 Vradi06g01360 Vradi06g01650
Vradi06g02300 Vradi06g02550 Vradi06g02860 Vradi06g02950 Vradi06g03180 Vradi06g03210 Vradi06g03240 Vradi06g03330 Vradi06g04300 Vradi06g04320 Vradi06g04420 Vradi06g04680 Vradi06g08010 Vradi06g08200 Vradi06g08710 Vradi06g09080 Vradi06g09110 Vradi06g09680 Vradi06g10510 Vradi06g11060 Vradi06g11370 Vradi06g11510 Vradi06g12290 Vradi06g13440 Vradi06g14270
Vradi06g14450 Vradi06g14820 Vradi06g15050 Vradi06g15380 Vradi06g15390 Vradi06g16040 Vradi06g16720 Vradi06g16790 Vradi06g16900 Vradi07g00880 Vradi07g01500 Vradi07g01560 Vradi07g03140 Vradi07g03150 Vradi07g03680 Vradi07g05190 Vradi07g05240 Vradi07g05470 Vradi07g05480 Vradi07g05630 Vradi07g05980 Vradi07g06140 Vradi07g06860 Vradi07g06980 Vradi07g07830
Vradi07g08090 Vradi07g08200 Vradi07g08710 Vradi07g09020 Vradi07g09510 Vradi07g09810 Vradi07g10250 Vradi07g10950 Vradi07g11200 Vradi07g13190 Vradi07g13500 Vradi07g13910 Vradi07g14020 Vradi07g14180 Vradi07g14450 Vradi07g15380 Vradi07g15640 Vradi07g16830 Vradi07g17250 Vradi07g17380 Vradi07g18540 Vradi07g18560 Vradi07g19310 Vradi07g19400 Vradi07g20820
Vradi07g20990 Vradi07g21080 Vradi07g22080 Vradi07g22290 Vradi07g22730 Vradi07g23850 Vradi07g24020 Vradi07g24300 Vradi07g25120 Vradi07g25760 Vradi07g26080 Vradi07g26740 Vradi07g27240 Vradi07g27410 Vradi07g28820 Vradi07g29410 Vradi07g29540 Vradi07g30000 Vradi07g30010 Vradi07g30040 Vradi07g30490 Vradi08g00420 Vradi08g00720 Vradi08g00970 Vradi08g01070
Vradi08g01340 Vradi08g02140 Vradi08g02700 Vradi08g03690 Vradi08g03800 Vradi08g03980 Vradi08g04180 Vradi08g04790 Vradi08g05120 Vradi08g05920 Vradi08g06110 Vradi08g07140 Vradi08g07260 Vradi08g07550 Vradi08g07900 Vradi08g08590 Vradi08g08610 Vradi08g08820 Vradi08g09120 Vradi08g09130 Vradi08g10420 Vradi08g11520 Vradi08g12730 Vradi08g13320 Vradi08g14200
Vradi08g14400 Vradi08g14770 Vradi08g15330 Vradi08g16150 Vradi08g16200 Vradi08g16500 Vradi08g17130 Vradi08g17310 Vradi08g18270 Vradi08g18480 Vradi08g18930 Vradi08g19040 Vradi08g19300 Vradi08g19390 Vradi08g19540 Vradi08g20800 Vradi08g20950 Vradi08g21280 Vradi08g21530 Vradi08g22060 Vradi08g22350 Vradi08g23380 Vradi09g00360 Vradi09g00620 Vradi09g01050
Vradi09g01280 Vradi09g01690 Vradi09g02210 Vradi09g02540 Vradi09g02640 Vradi09g03150 Vradi09g03580 Vradi09g04350 Vradi09g04400 Vradi09g05080 Vradi09g06200 Vradi09g06950 Vradi09g08530 Vradi09g09240 Vradi10g01060 Vradi10g01760 Vradi10g02240 Vradi10g02950 Vradi10g03140 Vradi10g03160 Vradi10g03370 Vradi10g03400 Vradi10g03800 Vradi10g05110 Vradi10g05200
Vradi10g05930 Vradi10g06720 Vradi10g06940 Vradi10g07890 Vradi10g08630 Vradi10g09090 Vradi10g09890 Vradi10g10270 Vradi10g10850 Vradi10g10890 Vradi10g11210 Vradi10g11510 Vradi10g12010 Vradi10g12300 Vradi10g12820 Vradi10g13190 Vradi10g13270 Vradi10g13340 Vradi11g00170 Vradi11g00590 Vradi11g01590 Vradi11g02890 Vradi11g03110 Vradi11g03810 Vradi11g04060
Vradi11g04080 Vradi11g04640 Vradi11g05070 Vradi11g05230 Vradi11g05590 Vradi11g05730 Vradi11g05760 Vradi11g06010 Vradi11g06520 Vradi11g07210 Vradi11g07470 Vradi11g08050 Vradi11g08720 Vradi11g08850 Vradi11g09490 Vradi11g10220 Vradi11g10270 Vradi11g10320 Vradi11g10730 Vradi11g10770 Vradi11g11220 Vradi11g11570 Vradi11g12270 Vradi11g12970

Targets with a motif in a conserved element (839):
Vradi05g16660, Vradi07g05530, Vradi05g00990, Vradi01g04360, Vradi09g07750, Vradi05g00110, Vradi09g06390, Vradi0086s00210, Vradi07g29890, Vradi03g06520, Vradi05g07670, Vradi06g04480, Vradi0288s00010, Vradi01g01650, Vradi03g04770, Vradi0149s00080, Vradi07g01060, Vradi0146s00210, Vradi06g05220, Vradi07g04090, Vradi06g05270, Vradi06g14660, Vradi0154s00140, Vradi05g05530, Vradi07g17800,
Vradi07g03200, Vradi0270s00060, Vradi0043s00800, Vradi01g06540, Vradi09g08230, Vradi04g04730, Vradi08g17370, Vradi05g23150, Vradi01g05960, Vradi03g07750, Vradi11g03250, Vradi01g01900, Vradi0154s00210, Vradi07g24970, Vradi11g06490, Vradi0129s00090, Vradi07g11270, Vradi01g02170, Vradi07g22030, Vradi05g13270, Vradi03g07380, Vradi11g05800, Vradi11g11910, Vradi04g01240, Vradi08g09390,
Vradi04g07690, Vradi02g07210, Vradi05g18530, Vradi0223s00300, Vradi10g00080, Vradi10g12940, Vradi05g16270, Vradi08g17640, Vradi10g09920, Vradi11g11010, Vradi09g01830, Vradi06g05850, Vradi11g02930, Vradi10g05550, Vradi01g03270, Vradi0438s00050, Vradi0007s01120, Vradi0134s00480, Vradi10g11100, Vradi06g05860, Vradi07g13540, Vradi07g07880, Vradi05g06200, Vradi0169s00280, Vradi01g12230,
Vradi0236s00030, Vradi02g09520, Vradi11g07670, Vradi08g01440, Vradi08g03720, Vradi0215s00060, Vradi0137s00200, Vradi01g11030, Vradi07g00530, Vradi07g25460, Vradi08g01990, Vradi02g02690, Vradi08g01260, Vradi06g12300, Vradi03g07140, Vradi05g13620, Vradi01g10530, Vradi0083s00740, Vradi02g04520, Vradi06g05300, Vradi07g00380, Vradi07g30940, Vradi0083s01020, Vradi01g05430, Vradi03g01290,
Vradi09g00160, Vradi05g12970, Vradi02g05710, Vradi04g10140, Vradi02g08710, Vradi05g07040, Vradi04g06460, Vradi09g04890, Vradi10g04640, Vradi08g16060, Vradi0246s00010, Vradi10g13060, Vradi04g10640, Vradi02g00520, Vradi03g06270, Vradi03g07590, Vradi08g12450, Vradi08g21410, Vradi0023s00360, Vradi07g27790, Vradi10g06220, Vradi04g02280, Vradi04g06960, Vradi07g09800, Vradi10g05410,
Vradi06g00070, Vradi06g11960, Vradi07g18830, Vradi0100s00240, Vradi05g22650, Vradi08g12010, Vradi01g08430, Vradi05g04780, Vradi01g07230, Vradi01g02370, Vradi04g05720, Vradi06g16620, Vradi03g08150, Vradi0377s00020, Vradi10g02710, Vradi05g01300, Vradi0179s00370, Vradi02g07150, Vradi0086s00440, Vradi0194s00040, Vradi0149s00110, Vradi02g03680, Vradi08g13750, Vradi04g07060, Vradi0201s00100,
Vradi01g00100, Vradi07g20020, Vradi08g12080, Vradi11g07010, Vradi11g09130, Vradi0070s00270, Vradi08g00380, Vradi05g13580, Vradi02g11860, Vradi01g11830, Vradi05g12650, Vradi08g21930, Vradi05g13780, Vradi0330s00050, Vradi07g03920, Vradi05g16050, Vradi07g29060, Vradi0161s00590, Vradi0171s00230, Vradi05g02040, Vradi05g19950, Vradi05g01290, Vradi03g06460, Vradi07g15570, Vradi05g00890,
Vradi02g08930, Vradi07g28420, Vradi10g01400, Vradi10g06130, Vradi05g16130, Vradi07g20230, Vradi07g21010, Vradi08g16230, Vradi11g03610, Vradi11g00720, Vradi07g10480, Vradi09g01210, Vradi02g02970, Vradi08g22130, Vradi10g11050, Vradi03g07160, Vradi07g06120, Vradi10g06090, Vradi10g03670, Vradi0372s00030, Vradi0043s00150, Vradi09g06910, Vradi05g14010, Vradi05g02600, Vradi01g02870,
Vradi03g10190, Vradi05g02680, Vradi02g02580, Vradi0023s00320, Vradi04g07010, Vradi0228s00070, Vradi02g01100, Vradi06g00110, Vradi02g00260, Vradi0007s00870, Vradi07g31430, Vradi0083s01100, Vradi08g22100, Vradi07g28960, Vradi02g01690, Vradi03g04760, Vradi0332s00080, Vradi07g15140, Vradi05g16180, Vradi06g07380, Vradi05g08740, Vradi04g04500, Vradi06g08680, Vradi07g02400, Vradi02g11970,
Vradi10g11370, Vradi0108s00120, Vradi07g09790, Vradi07g28690, Vradi07g18390, Vradi06g06860, Vradi05g04160, Vradi07g03800, Vradi0184s00130, Vradi03g00490, Vradi02g07560, Vradi06g14870, Vradi11g07000, Vradi02g10280, Vradi01g00640, Vradi11g04290, Vradi05g23110, Vradi10g08140, Vradi0184s00140, Vradi02g13720, Vradi01g13070, Vradi07g05200, Vradi0007s02550, Vradi06g02840, Vradi02g00080,
Vradi10g04980, Vradi07g12380, Vradi0445s00010, Vradi02g00120, Vradi05g20530, Vradi02g00100, Vradi08g02550, Vradi02g05460, Vradi07g24000, Vradi04g06410, Vradi02g09810, Vradi07g03860, Vradi04g00790, Vradi0405s00040, Vradi05g21500, Vradi08g01020, Vradi0363s00050, Vradi0179s00350, Vradi01g05450, Vradi0154s00400, Vradi10g09500, Vradi0154s00260, Vradi09g02500, Vradi01g03260, Vradi06g07290,
Vradi05g04610, Vradi01g10850, Vradi08g17270, Vradi0007s00910, Vradi0246s00400, Vradi08g10640, Vradi03g08810, Vradi08g08860, Vradi05g01350, Vradi07g19490, Vradi04g05950, Vradi08g12840, Vradi0303s00120, Vradi08g20780, Vradi05g17670, Vradi11g12050, Vradi11g03700, Vradi06g00620, Vradi07g01690, Vradi07g09620, Vradi0374s00020, Vradi05g22260, Vradi03g02810, Vradi06g15280, Vradi01g07750,
Vradi0149s00230, Vradi11g09010, Vradi07g28920, Vradi10g04340, Vradi01g01180, Vradi03g10110, Vradi06g01050, Vradi0209s00150, Vradi0399s00030, Vradi0007s01870, Vradi05g15850, Vradi0194s00080, Vradi01g00450, Vradi11g06270, Vradi02g02280, Vradi0007s02230, Vradi05g09550, Vradi0083s01200, Vradi0023s00500, Vradi05g20540, Vradi01g04070, Vradi07g13020, Vradi08g22290, Vradi04g05570, Vradi05g16930,
Vradi09g08830, Vradi07g13740, Vradi0450s00060, Vradi05g18090, Vradi10g07810, Vradi0349s00140, Vradi07g23640, Vradi10g02390, Vradi04g03560, Vradi04g04160, Vradi06g00590, Vradi11g03240, Vradi05g08450, Vradi07g24800, Vradi07g25480, Vradi05g09940, Vradi0194s00280, Vradi05g12980, Vradi07g31210, Vradi05g16760, Vradi05g16980, Vradi05g16720, Vradi11g05130, Vradi06g08770, Vradi09g06370,
Vradi0282s00080, Vradi0153s00540, Vradi11g01110, Vradi06g14670, Vradi07g18040, Vradi11g05550, Vradi03g08750, Vradi02g07510, Vradi01g14050, Vradi0406s00020, Vradi02g06890, Vradi03g01430, Vradi10g05470, Vradi06g11620, Vradi0007s00890, Vradi01g08440, Vradi0111s00070, Vradi05g22000, Vradi06g14890, Vradi11g02470, Vradi05g18000, Vradi02g11870, Vradi08g13560, Vradi06g05100, Vradi0146s00140,
Vradi06g00040, Vradi04g05150, Vradi01g06760, Vradi07g28540, Vradi02g08730, Vradi08g23350, Vradi06g13800, Vradi07g22160, Vradi10g11430, Vradi01g02670, Vradi0134s00540, Vradi09g03620, Vradi0100s00170, Vradi05g13820, Vradi05g07750, Vradi02g00930, Vradi07g28470, Vradi02g01790, Vradi10g02990, Vradi01g02250, Vradi09g03280, Vradi0194s00110, Vradi05g08170, Vradi05g12330, Vradi01g14100,
Vradi0007s00550, Vradi07g24400, Vradi06g09710, Vradi0153s00520, Vradi02g05060, Vradi0522s00020, Vradi09g06290, Vradi07g01880, Vradi02g07970, Vradi07g21450, Vradi05g04600, Vradi0341s00020, Vradi07g01520, Vradi08g23240, Vradi11g03950, Vradi05g19430, Vradi06g14070, Vradi0007s02090, Vradi07g00440, Vradi0361s00070, Vradi10g10120, Vradi09g09450, Vradi0337s00020, Vradi08g13170, Vradi02g02210,
Vradi05g07480, Vradi05g07010, Vradi07g22680, Vradi04g10900, Vradi06g09760, Vradi05g00180, Vradi07g26140, Vradi07g14400, Vradi08g03780, Vradi04g08110, Vradi07g17480, Vradi0083s00410, Vradi03g09200, Vradi07g09750, Vradi08g03100, Vradi03g04010, Vradi07g04220, Vradi01g09110, Vradi0246s00230, Vradi01g08620, Vradi01g10380, Vradi05g16680, Vradi02g10710, Vradi05g10720, Vradi10g06450,
Vradi02g05250, Vradi02g07580, Vradi07g23690, Vradi04g03860, Vradi11g06840, Vradi11g13210, Vradi09g00440, Vradi06g13850, Vradi05g03450, Vradi05g11310, Vradi02g10680, Vradi08g09710, Vradi08g20690, Vradi0373s00040, Vradi02g13800, Vradi0023s00570, Vradi10g03100, Vradi07g21280, Vradi03g04650, Vradi01g01500, Vradi06g00180, Vradi05g13530, Vradi02g07440, Vradi05g18490, Vradi11g00740,
Vradi0426s00030, Vradi11g04690, Vradi07g31380, Vradi05g13790, Vradi02g06990, Vradi02g01760, Vradi07g26580, Vradi02g04980, Vradi02g08900, Vradi11g07520, Vradi11g08900, Vradi0161s00270, Vradi07g21590, Vradi03g03560, Vradi11g02610, Vradi02g12650, Vradi03g06590, Vradi11g03550, Vradi0007s00030, Vradi08g14780, Vradi01g03930, Vradi09g07290, Vradi04g07110, Vradi0234s00190, Vradi06g10180,
Vradi05g16280, Vradi02g01880, Vradi06g09750, Vradi02g01630, Vradi05g09880, Vradi0236s00020, Vradi05g03210, Vradi10g09770, Vradi11g09080, Vradi08g18170, Vradi08g03950, Vradi08g14610, Vradi11g08400, Vradi08g08050, Vradi07g28910, Vradi03g05700, Vradi02g12320, Vradi10g01250, Vradi11g06230, Vradi07g25160, Vradi03g05220, Vradi06g15370, Vradi0198s00060, Vradi04g11370, Vradi03g07880,
Vradi01g01560, Vradi0216s00050, Vradi0604s00010, Vradi07g19980, Vradi08g18140, Vradi06g13410, Vradi04g04470, Vradi07g19660, Vradi11g02960, Vradi05g18850, Vradi0247s00050, Vradi0083s00470, Vradi01g03310, Vradi07g28000, Vradi08g18180, Vradi07g10500, Vradi08g10700, Vradi08g01910, Vradi11g01090, Vradi06g04880, Vradi05g15860, Vradi0535s00010, Vradi0303s00040, Vradi07g16210, Vradi11g03670,
Vradi07g19030, Vradi01g02820, Vradi01g09200, Vradi08g19910, Vradi04g02240, Vradi01g04870, Vradi0473s00050, Vradi03g03550, Vradi06g00340, Vradi08g21260, Vradi10g01090, Vradi05g16850, Vradi11g07100, Vradi0133s00090, Vradi03g08000, Vradi06g14730, Vradi0083s01010, Vradi08g11030, Vradi08g11630, Vradi0043s00590, Vradi01g03230, Vradi04g06190, Vradi01g02960, Vradi08g12020, Vradi0246s00190,
Vradi03g06210, Vradi08g10960, Vradi07g14210, Vradi07g18670, Vradi0393s00060, Vradi08g11580, Vradi02g03350, Vradi03g09550, Vradi04g00670, Vradi03g01110, Vradi08g12420, Vradi06g13910, Vradi07g16610, Vradi10g10760, Vradi04g10890, Vradi02g01960, Vradi07g15660, Vradi0223s00210, Vradi06g00190, Vradi07g15350, Vradi06g16870, Vradi0007s02030, Vradi02g11770, Vradi07g16930, Vradi04g00130,
Vradi03g06730, Vradi05g18450, Vradi05g05910, Vradi0158s00140, Vradi02g12440, Vradi10g12000, Vradi07g22840, Vradi05g08380, Vradi06g04270, Vradi0043s00620, Vradi0294s00020, Vradi11g01580, Vradi03g02820, Vradi10g02290, Vradi09g06060, Vradi0048s00720, Vradi0376s00010, Vradi06g13180, Vradi10g06820, Vradi04g01960, Vradi02g09630, Vradi05g12510, Vradi0100s00250, Vradi03g07080, Vradi05g20590,
Vradi0161s00160, Vradi07g31420, Vradi0091s00030, Vradi0180s00040, Vradi07g03040, Vradi02g07600, Vradi03g04050, Vradi09g00950, Vradi06g04510, Vradi0320s00090, Vradi0007s00340, Vradi06g06720, Vradi0160s00300, Vradi07g18250, Vradi09g04230, Vradi07g26500, Vradi0194s00340, Vradi0007s01490, Vradi07g15820, Vradi02g08490, Vradi01g04560, Vradi03g08200, Vradi0160s00270, Vradi06g14900, Vradi02g12670,
Vradi08g03460, Vradi08g12050, Vradi03g00750, Vradi08g03230, Vradi08g12630, Vradi07g09880, Vradi04g02170, Vradi10g07240, Vradi0154s00200, Vradi10g01390, Vradi0304s00090, Vradi01g12690, Vradi08g19020, Vradi11g13030, Vradi08g21380, Vradi11g03090, Vradi01g05650, Vradi05g11990, Vradi08g08020, Vradi01g02030, Vradi0137s00060, Vradi05g16650, Vradi04g08260, Vradi08g13330, Vradi05g14710,
Vradi04g01930, Vradi11g02950, Vradi11g07560, Vradi11g11040, Vradi01g10720, Vradi07g24750, Vradi10g09300, Vradi07g12840, Vradi02g03690, Vradi0253s00260, Vradi01g00230, Vradi09g07520, Vradi09g06810, Vradi07g22900, Vradi05g18410, Vradi09g03540, Vradi0223s00150, Vradi01g02110, Vradi08g17150, Vradi01g12760, Vradi02g03210, Vradi03g08380, Vradi04g02210, Vradi04g09710, Vradi05g12070,
Vradi09g02580, Vradi09g00350, Vradi06g00080, Vradi0401s00010, Vradi0194s00130, Vradi02g00270, Vradi08g18980, Vradi07g30630, Vradi04g07180, Vradi03g05910, Vradi04g11280, Vradi04g04660, Vradi01g11020, Vradi0153s00250, Vradi08g00170, Vradi07g29940, Vradi05g11140, Vradi11g02630, Vradi07g01380, Vradi11g01060, Vradi09g05510, Vradi08g07600, Vradi04g00430, Vradi06g14180, Vradi03g03100,
Vradi0146s00070, Vradi0417s00040, Vradi06g03720, Vradi11g00830, Vradi07g16220, Vradi0368s00070, Vradi06g00580, Vradi11g09930, Vradi05g06320, Vradi07g16960, Vradi07g00680, Vradi08g16770, Vradi11g08040, Vradi05g15430, Vradi02g02490, Vradi06g05290, Vradi0335s00050, Vradi0153s00350, Vradi08g02760, Vradi01g14110, Vradi02g06550, Vradi03g04500, Vradi0410s00030, Vradi10g10830, Vradi05g14380,
Vradi06g08810, Vradi09g00690, Vradi01g06550, Vradi05g12460, Vradi05g00880, Vradi03g03480, Vradi02g12700, Vradi10g05620, Vradi11g02840, Vradi02g12540, Vradi11g04590, Vradi05g14090, Vradi02g07400, Vradi01g09600, Vradi10g09360, Vradi08g03180, Vradi07g12920, Vradi05g13120, Vradi08g22370, Vradi07g17060, Vradi01g04640, Vradi07g28590, Vradi10g05610, Vradi09g06000, Vradi08g23010,
Vradi11g02740, Vradi06g14790, Vradi02g07550, Vradi05g11330, Vradi10g10680, Vradi08g04030, Vradi05g16830, Vradi11g07890, Vradi0095s00190, Vradi11g05560, Vradi05g17470, Vradi01g02830, Vradi08g21890, Vradi08g09910, Vradi05g08310, Vradi10g03690, Vradi0086s00100, Vradi02g13250, Vradi04g07540, Vradi08g20960, Vradi02g13690, Vradi02g08770, Vradi11g06150, Vradi02g11060, Vradi01g13010,
Vradi08g05140, Vradi04g08090, Vradi0086s00030, Vradi03g00040, Vradi0194s00310, Vradi03g09390, Vradi09g01110, Vradi03g02660, Vradi05g12120, Vradi04g07160, Vradi08g06490, Vradi07g19780, Vradi0393s00070, Vradi11g05220, Vradi05g17330, Vradi07g11410, Vradi01g09460, Vradi02g01570, Vradi02g02790, Vradi08g01290, Vradi04g02980, Vradi11g07910, Vradi10g09940, Vradi0023s00720, Vradi11g04990,
Vradi11g12770, Vradi04g11020, Vradi02g14200, Vradi01g03440, Vradi10g09110, Vradi07g11820, Vradi08g18810, Vradi01g05470, Vradi07g27700, Vradi09g09580, Vradi11g03480, Vradi02g11380, Vradi03g01760, Vradi07g13170
